Pathway: Methane metabolism - Agrobacterium vaccinii
KEGG pathway avq00680
Organism: Agrobacterium vaccinii (Prokaryotes > Bacteria > Alphaproteobacteria > Agrobacterium)
Projected from a reference pathway through KEGG orthologs, so not all of it need apply to this organism.
Class: Metabolism > Energy metabolism

Methane is metabolized principally by methanotrophs and methanogens in the global carbon cycle. Methanotrophs consume methane as the only source of carbon, while methanogens produce methane as a metabolic byproduct. Methylotrophs, which are microorganisms that can obtain energy for growth by oxidizing one-carbon compounds, such as methanol and methane, are situated between methanotrophs and methanogens. Methanogens can obtain energy for growth by converting a limited number of substrates to methane under anaerobic conditions. Three types of methanogenic pathways are known: CO2 to methane, methanol to methane, and acetate to methane. Methanogens use 2-mercaptoethanesulfonate (CoM; coenzyme M) as the terminal methyl carrier in methanogenesis and have four enzymes for CoM biosynthesis. Coenzyme B-Coenzyme M heterodisulfide reductase (Hdr), requiring for the final reaction steps of methanogenic pathway, is divided into two types: cytoplasmic HdrABC in most methanogens and membrane-bound HdrED in Methanosarcina species. In methanotrophs and methyltrophs methane is oxidized to form formaldehyde, which is at the diverging point for further oxidation to CO2 for energy source and assimilation for biosynthesis. There are three pathways that convert formaldehyde to C2 or C3 compounds: serine pathway, ribulose monophosphate pathway, and xylulose monophosphate pathway. The first two pathways are found in prokaryotes and the third is found in yeast. As a special case of methylotrophs, various amines can be used as carbon sources in trimethylamine metabolism.

## Serine biosynthesis, glycerate-3P => serine (module M00020, complete in this genome)
Step 1: 3-Phospho-D-glycerate => 3-Phosphonooxypyruvate. 3-Phospho-D-glycerate + NAD+ <=> 3-Phosphonooxypyruvate + NADH + H+ (R01513, EC 1.1.1.95). Catalysed by D-3-phosphoglycerate dehydrogenase / 2-oxoglutarate reductase: HRR99_11760, HRR99_15885.
Step 2: 3-Phosphonooxypyruvate => O-Phospho-L-serine. O-Phospho-L-serine + 2-Oxoglutarate <=> 3-Phosphonooxypyruvate + L-Glutamate (R04173, EC 2.6.1.52). Catalysed by phosphoserine aminotransferase: HRR99_11765.
Step 3: O-Phospho-L-serine => L-Serine. O-Phospho-L-serine + H2O <=> L-Serine + Orthophosphate (R00582, EC 3.1.3.3). Catalysed by phosphoserine phosphatase: serB (HRR99_09700).

## Further reactions
  Glycine => L-Serine. 5,10-Methylenetetrahydrofolate + Glycine + H2O <=> Tetrahydrofolate + L-Serine (R00945, EC 2.1.2.1). Catalysed by glycine hydroxymethyltransferase: HRR99_08865.
  D-Glycerate => 2-Phospho-D-glycerate. D-Glycerate + ATP <=> 2-Phospho-D-glycerate + ADP (R08572, EC 2.7.1.165). Catalysed by glycerate 2-kinase: HRR99_09040.
  2-Phospho-D-glycerate <=> Phosphoenolpyruvate. 2-Phospho-D-glycerate <=> Phosphoenolpyruvate + H2O (R00658, EC 4.2.1.11). Catalysed by enolase 1/2/3: eno (HRR99_07625).
  Oxaloacetate => (S)-Malate. (S)-Malate + NAD+ <=> Oxaloacetate + NADH + H+ (R00342, EC 1.1.1.37). Catalysed by malate dehydrogenase: mdh (HRR99_13550).
  Acetate <=> Acetyl phosphate. ATP + Acetate <=> ADP + Acetyl phosphate (R00315, EC 2.7.2.1). Catalysed by acetate kinase: HRR99_15710.
  Acetate <=> Acetyl-CoA. ATP + Acetate + CoA <=> AMP + Diphosphate + Acetyl-CoA (R00235, EC 6.2.1.1). Catalysed by acetyl-CoA synthetase: acs (HRR99_13865).
  (2R)-3-Sulfolactate => 3-Sulfopyruvate. (2R)-3-Sulfolactate + NAD+ <=> 3-Sulfopyruvate + NADH + H+ (R07136, EC 1.1.1.37). Catalysed by malate dehydrogenase: mdh.
  Glycerone phosphate <=> D-Fructose 1,6-bisphosphate. D-Fructose 1,6-bisphosphate <=> Glycerone phosphate + D-Glyceraldehyde 3-phosphate (R01068, EC 4.1.2.13). Catalysed by fructose-bisphosphate aldolase, class I: HRR99_11975, HRR99_22530; fructose-bisphosphate aldolase, class II: HRR99_20170, HRR99_21930.
  L-Serine => 5,10-Methylenetetrahydromethanopterin. L-Serine + 5,6,7,8-Tetrahydromethanopterin <=> 5,10-Methylenetetrahydromethanopterin + Glycine + H2O (R09099, EC 2.1.2.1). Catalysed by glycine hydroxymethyltransferase: HRR99_08865.
  2-Phospho-D-glycerate <=> 3-Phospho-D-glycerate (R01518, EC 5.4.2.11). Catalysed by 2,3-bisphosphoglycerate-dependent phosphoglycerate mutase: HRR99_00345, HRR99_15165.
  Formaldehyde => Formate. Formaldehyde + NAD+ + H2O <=> Formate + NADH + H+ (R00604, EC 1.2.1.46). Catalysed by glutathione-independent formaldehyde dehydrogenase: fdhA (HRR99_15220).
  S-(Hydroxymethyl)glutathione => S-Formylglutathione. S-(Hydroxymethyl)glutathione + NAD+ <=> S-Formylglutathione + NADH + H+ (R06983, EC 1.1.1.284). Catalysed by S-(hydroxymethyl)glutathione dehydrogenase / alcohol dehydrogenase: HRR99_07815.
  S-Formylglutathione => Formate. S-Formylglutathione + H2O <=> Formate + Glutathione (R00527, EC 3.1.2.12). Catalysed by S-formylglutathione hydrolase: fghA (HRR99_07385).

## Modules complete in this genome
  Serine biosynthesis, glycerate-3P => serine (M00020)
